Organism: Anthoceros agrestis
Source: MapMan bin assignment (PLAZA 5.0)

Genes assigned to this bin (1):
- AagrBONN_evm.TU.Sc2ySwM_368.1606

MapMan bin: RNA processing > pre-mRNA splicing > spliceosome-associated non-snRNP factor activities > splicing regulatory kinase (PRP4K)
Identifier: 16.2.6.8
Parent bin: RNA processing > pre-mRNA splicing > spliceosome-associated non-snRNP factor activities
